N-acetylmuramate degradation in Halanaerobium salsuginis

Class: Amino-sugar metabolism. Proteins placed by automatic annotation (unreviewed entries).

Member: N-acetylmuramic acid 6-phosphate etherase (EC 4.2.1.126). Genes: murQ (SAMN02983006_01856, A0A1I4JYF8)
  N-acetyl-D-muramate 6-phosphate + H2O = N-acetyl-D-glucosamine 6-phosphate + (R)-lactate [RHEA:26410]
